Coenzyme A biosynthesis in Buttiauxella warmboldiae

Class: Cofactor biosynthesis. Proteins placed by automatic annotation (unreviewed entries).

Sub-pathway: CoA from (R)-pantothenate
Step 1 of 5: pantothenate kinase (EC 2.7.1.33). Genes: coaA (EHN07_20025, A0A3N5D7I2)
  (R)-pantothenate + ATP = (R)-4'-phosphopantothenate + ADP + H(+) [RHEA:16373]
Step 3 of 5: phosphopantothenoylcysteine decarboxylase (EC 4.1.1.36); phosphopantothenate--cysteine ligase (CTP) (EC 6.3.2.5). Genes: coaBC (EHN07_00015, A0A3N5DV72)
  N-[(R)-4-phosphopantothenoyl]-L-cysteine + H(+) = (R)-4'-phosphopantetheine + CO2 [RHEA:16793]
  (R)-4'-phosphopantothenate + L-cysteine + CTP = N-[(R)-4-phosphopantothenoyl]-L-cysteine + CMP + diphosphate + H(+) [RHEA:19397]
Step 4 of 5: pantetheine-phosphate adenylyltransferase (EC 2.7.7.3). Genes: coaD (EHN07_00040, A0A3N5DRJ7)
  (R)-4'-phosphopantetheine + ATP + H(+) = 3'-dephospho-CoA + diphosphate [RHEA:19801]
Step 5 of 5: dephospho-CoA kinase (EC 2.7.1.24). Genes: coaE (EHN07_00830, A0A3N5EHG7)
  3'-dephospho-CoA + ATP = ADP + CoA + H(+) [RHEA:18245]
